Organism: Martelella endophytica. Proteins placed by automatic annotation (unreviewed entries).

Other members. Genes: TM49_04150 (A0A0D5LLJ6)

Pathway: nitrate reduction (assimilation) (nitrogen metabolism) in Martelella endophytica.
